MapMan bin: Protein biosynthesis > ribosome biogenesis > large ribosomal subunit (LSU) > LSU processome > pre-60S ribosomal subunit nuclear assembly > assembly factor (EBP2)
Species: Panicum hallii
Database: MapMan bin assignment (PLAZA 5.0)
Identifier: 17.1.2.2.1.5
Parent bin: Protein biosynthesis > ribosome biogenesis > large ribosomal subunit (LSU) > LSU processome > pre-60S ribosomal subunit nuclear assembly

Genes assigned to this bin (1):
- Pahal.2G370600
